Organism: Solanum tuberosum
Source: MapMan bin assignment (PLAZA 5.0)

Phosphocholine phosphatase (4):
PGSC0003DMG400042168, LOC102585181, PGSC0003DMG400001015, LOC102584868

Kinase (2):
- LOC102605097 (probable choline kinase 2)
- LOC102582451 (probable choline kinase 1)

MapMan bin: Lipid metabolism > glycerolipid biosynthesis > phosphatidylcholine > choline homeostasis
Identifier: 5.2.5.5
Parent bin: Lipid metabolism > glycerolipid biosynthesis > phosphatidylcholine
Child terms with annotated genes: Lipid metabolism > glycerolipid biosynthesis > phosphatidylcholine > choline homeostasis > phosphocholine phosphatase (4); Lipid metabolism > glycerolipid biosynthesis > phosphatidylcholine > choline homeostasis > choline kinase (2)
